# Base excision repair - Photorhabdus luminescens
KEGG pathway plui03410
Organism: Photorhabdus luminescens (Prokaryotes > Bacteria > Enterobacteria > Photorhabdus)
Derived from the reference map by orthology, which does not show that the pathway is active here.
Class: Genetic Information Processing > Replication and repair

Genes
* CE143_12225: endonuclease III [K10773; EC 3.2.2.-, 4.2.99.18]
* CE143_17265: uracil-DNA glycosylase [K03648; EC 3.2.2.27]
* CE143_05815: A/G-specific adenine glycosylase [K03575; EC 3.2.2.31]
* CE143_24865: DNA-formamidopyrimidine glycosylase [K10563; EC 3.2.2.23, 4.2.99.18]
* CE143_00645: DNA-3-methyladenine glycosylase 2 [K01247; EC 3.2.2.21]
* CE143_01325: DNA-3-methyladenine glycosylase I [K01246; EC 3.2.2.20]
* CE143_12935: exodeoxyribonuclease III [K01142; EC 3.1.11.2]
* CE143_14600: deoxyribonuclease IV [K01151; EC 3.1.21.2]
* CE143_01810: DNA polymerase I [K02335; EC 2.7.7.7]
* recJ (CE143_17955): single-stranded-DNA-specific exonuclease RecJ [K07462; EC 3.1.-.-]
* CE143_07025: DNA ligase (NAD(+)) LigA [K01972; EC 6.5.1.2]
* CE143_01300: DNA ligase B [K01972; EC 6.5.1.2]
